# Protein biosynthesis > aminoacyl-tRNA synthetase activities > glutamyl-tRNA-dependent amidotransferase complex > component GatB

Organism: Sorghum bicolor
Source: MapMan bin assignment (PLAZA 5.0)

Genes assigned to this bin (1):
- LOC8057007 (glutamyl-tRNA(Gln) amidotransferase subunit B, chloroplastic/mitochondrial)

Identifier: 17.2.8.2
Parent bin: Protein biosynthesis > aminoacyl-tRNA synthetase activities > glutamyl-tRNA-dependent amidotransferase complex
